Organism: Yersinia pestis CO92
Source: YPES214092Cyc 21.5 (computationally predicted pathway/genome database)

Steps:
1. CTP + a reduced flavodoxin => dCTP + an oxidized flavodoxin + H2O (EC 1.17.4.2)
   enzyme: anaerobic ribonucleoside triphosphate reductase, encoded by nrdD (YPO3454)
2. H+ + H2O + dCTP => ammonium + dUTP (EC 3.5.4.13)
   enzyme: deoxycytidine triphosphate deaminase, encoded by dcd (YPO1525)
3. UTP + a reduced flavodoxin => dUTP + an oxidized flavodoxin + H2O (EC 1.17.4.2)
   enzyme: anaerobic ribonucleoside triphosphate reductase, encoded by nrdD (YPO3454)
4. dUTP + H2O => H+ + dUMP + diphosphate (EC 3.6.1.19, 3.6.1.23)
   enzyme: nucleoside triphosphate pyrophosphohydrolase, encoded by mazG (YPO3378)
   enzyme: deoxyuridine 5'-triphosphate nucleotidohydrolase, encoded by dut (YPO0047)
   follows step 2
5. 5,10-methylenetetrahydrofolate + dUMP => dTMP + 7,8-dihydrofolate (EC 2.1.1.45)
   enzyme: thymidylate synthase, encoded by thyA (YPO0783)
6. ATP + dTMP => ADP + dTDP (EC 2.7.4.12, 2.7.4.13, 2.7.4.9)
   enzyme: thymidylate kinase, encoded by tmk (YPO1605)
7. dTDP + ATP => dTTP + ADP (EC 2.7.4.6)
   enzyme: nucleoside diphosphate kinase, encoded by ndk (YPO2883)
8. CDP + a reduced NrdH glutaredoxin-like protein => dCDP + an oxidized NrdH glutaredoxin-like protein + H2O (EC 1.17.4.1)
   enzyme: ribonucleotide-diphosphate reductase subunit alpha, encoded by nrdE (YPO2649), nrdA (YPO1214)
   enzyme: ribonucleotide-diphosphate reductase subunit beta, encoded by nrdF (YPO2648), nrdB (YPO1213)
   follows step 12
9. UDP + a reduced NrdH glutaredoxin-like protein => dUDP + an oxidized NrdH glutaredoxin-like protein + H2O (EC 1.17.4.1)
   enzyme: ribonucleotide-diphosphate reductase subunit beta, encoded by nrdF (YPO2648), nrdB (YPO1213)
   enzyme: ribonucleotide-diphosphate reductase subunit alpha, encoded by nrdA (YPO1214), nrdE (YPO2649)
10. UDP + a reduced thioredoxin => dUDP + an oxidized thioredoxin + H2O (EC 1.17.4.1)
   enzyme: ribonucleotide-diphosphate reductase subunit beta, encoded by nrdB (YPO1213), nrdF (YPO2648)
   enzyme: ribonucleotide-diphosphate reductase subunit alpha, encoded by nrdA (YPO1214), nrdE (YPO2649)
11. dUDP + ATP => dUTP + ADP (EC 2.7.4.6)
   enzyme: nucleoside diphosphate kinase, encoded by ndk (YPO2883)
12. H2O + CTP => H+ + phosphate + CDP (EC 3.6.1.15)
   no enzyme is linked to this step in the database
13. CDP + a reduced thioredoxin => dCDP + an oxidized thioredoxin + H2O (EC 1.17.4.1)
   enzyme: ribonucleotide-diphosphate reductase subunit alpha, encoded by nrdA (YPO1214), nrdE (YPO2649)
   enzyme: ribonucleotide-diphosphate reductase subunit beta, encoded by nrdB (YPO1213), nrdF (YPO2648)
14. dCDP + ATP => dCTP + ADP (EC 2.7.4.6)
   enzyme: nucleoside diphosphate kinase, encoded by ndk (YPO2883)

Genes (12): nrdD, dcd, mazG, dut, thyA, tmk, ndk, nrdE, nrdF, nrdA, nrdB, mutT

This is the pathway superpathway of pyrimidine deoxyribonucleotides de novo biosynthesis (E. coli)

Identifier: PWY0-166
Pathway class: Pyrimidine Deoxyribonucleotides De Novo Biosynthesis
Sub-pathways: pyrimidine deoxyribonucleotides de novo biosynthesis I; pyrimidine deoxyribonucleotides de novo biosynthesis II
Linked pathways: CTP -> superpathway of pyrimidine ribonucleotides de novo biosynthesis; UTP -> superpathway of pyrimidine ribonucleotides de novo biosynthesis; UDP -> superpathway of pyrimidine ribonucleotides de novo biosynthesis
Evidence: computational
